A KEGG organism pathway
Organism: Lethenteron reissneri (Far Eastern brook lamprey) (Eukaryotes > Animals > other Vertebrates > Jawless fishes)
The steps and any description are KEGG's general ones. This genome's genes are matched to them by orthology.

Reaction sequence 1:
Step 1: trans,trans-Farnesyl diphosphate => Presqualene diphosphate. 2 trans,trans-Farnesyl diphosphate <=> Diphosphate + Presqualene diphosphate (R00702, EC 2.5.1.21). Catalysed by farnesyl-diphosphate farnesyltransferase: FDFT1 (133353246).
Step 2: Presqualene diphosphate => Squalene. Presqualene diphosphate + NADPH + H+ <=> Diphosphate + Squalene + NADP+ (R02872, EC 2.5.1.21). Catalysed by farnesyl-diphosphate farnesyltransferase: FDFT1.
Step 3: Squalene => (S)-2,3-Epoxysqualene. Squalene + Oxygen + [Reduced NADPH---hemoprotein reductase] <=> (S)-2,3-Epoxysqualene + [Oxidized NADPH---hemoprotein reductase] + H2O (R02874, EC 1.14.14.17). Catalysed by squalene monooxygenase: SQLE (133353211).
Step 4: (S)-2,3-Epoxysqualene <=> Lanosterol (R03199, EC 5.4.99.7). Catalysed by lanosterol synthase: LSS (133345016).
Step 5: Lanosterol => 4,4-Dimethyl-5alpha-cholesta-8,14,24-trien-3beta-ol. Lanosterol + 3 [Reduced NADPH---hemoprotein reductase] + 3 Oxygen <=> 4,4-Dimethyl-5alpha-cholesta-8,14,24-trien-3beta-ol + Formate + 3 [Oxidized NADPH---hemoprotein reductase] + 4 H2O (R05640, EC 1.14.14.154). Catalysed by sterol 14alpha-demethylase: 133345021.
Step 6: 4,4-Dimethyl-5alpha-cholesta-8,14,24-trien-3beta-ol => 14-Demethyllanosterol. 14-Demethyllanosterol + NADP+ <=> 4,4-Dimethyl-5alpha-cholesta-8,14,24-trien-3beta-ol + NADPH + H+ (R05639, EC 1.3.1.70). Catalysed by Delta14-sterol reductase: 133359844, 133341173, 133342329; Delta14-sterol reductase (lamin-B receptor): 133359394, 133347208, 133347373.
Step 7: 14-Demethyllanosterol => 4alpha-Methylzymosterol-4-carboxylate. 14-Demethyllanosterol + 6 Ferrocytochrome b5 + 3 Oxygen + 6 H+ <=> 4alpha-Methylzymosterol-4-carboxylate + 6 Ferricytochrome b5 + 4 H2O (R07509, EC 1.14.18.9). Catalysed by methylsterol monooxygenase: 133354378, 133354379.
Step 8: 4alpha-Methylzymosterol-4-carboxylate => 3-Keto-4-methylzymosterol. 4alpha-Methylzymosterol-4-carboxylate + NADP+ <=> 3-Keto-4-methylzymosterol + NADPH + H+ + CO2 (R07494, EC 1.1.1.170). Catalysed by sterol-4alpha-carboxylate 3-dehydrogenase (decarboxylating): NSDHL (133343076).
Step 9: 3-Keto-4-methylzymosterol => 4alpha-Methylzymosterol. 3-Keto-4-methylzymosterol + NADPH + H+ <=> 4alpha-Methylzymosterol + NADP+ (R07495, EC 1.1.1.270). Catalysed by 17beta-estradiol 17-dehydrogenase / 3beta-hydroxysteroid 3-dehydrogenase: HSD17B7 (133347485).
Step 10: 4alpha-Methylzymosterol => 4alpha-Carboxy-5alpha-cholesta-8,24-dien-3beta-ol. 4alpha-Methylzymosterol + 6 Ferrocytochrome b5 + 3 Oxygen + 6 H+ <=> 4alpha-Carboxy-5alpha-cholesta-8,24-dien-3beta-ol + 6 Ferricytochrome b5 + 4 H2O (R12403, EC 1.14.18.9). Catalysed by methylsterol monooxygenase: 133354378, 133354379.
Step 11: 4alpha-Carboxy-5alpha-cholesta-8,24-dien-3beta-ol => Zymosterone. 4alpha-Carboxy-5alpha-cholesta-8,24-dien-3beta-ol + NADP+ <=> Zymosterone + NADPH + H+ + CO2 (R12404, EC 1.1.1.170). Catalysed by sterol-4alpha-carboxylate 3-dehydrogenase (decarboxylating): NSDHL.
Step 12: Zymosterone => Zymosterol. Zymosterone + NADPH + H+ <=> Zymosterol + NADP+ (R12405, EC 1.1.1.270). Catalysed by 17beta-estradiol 17-dehydrogenase / 3beta-hydroxysteroid 3-dehydrogenase: HSD17B7.
Step 13: Zymosterol <=> 5alpha-Cholest-8-en-3beta-ol. Zymosterol + NADPH + H+ <=> 5alpha-Cholest-8-en-3beta-ol + NADP+ (R07498, EC 1.3.1.72). Catalysed by Delta24-sterol reductase: DHCR24 (133351922).
Step 14: 5alpha-Cholest-8-en-3beta-ol => Lathosterol. Lathosterol <=> 5alpha-Cholest-8-en-3beta-ol (R03353, EC 5.3.3.5). Catalysed by cholestenol Delta-isomerase: 133355485, 133355590.
Step 15: Lathosterol => 7-Dehydrocholesterol. Lathosterol + 2 Ferrocytochrome b5 + Oxygen + 2 H+ <=> 7-Dehydrocholesterol + 2 Ferricytochrome b5 + 2 H2O (R07215, EC 1.14.19.20). Catalysed by Delta7-sterol 5-desaturase: SC5D (133342101).
Step 16: 7-Dehydrocholesterol => Cholesterol. Cholesterol + NAD+ <=> 7-Dehydrocholesterol + NADH + H+ (R01451, EC 1.3.1.21). Catalysed by 7-dehydrocholesterol reductase: DHCR7 (133360441). Alternatively: Cholesterol + NADP+ <=> 7-Dehydrocholesterol + NADPH + H+ (R01456, EC 1.3.1.21). Catalysed by 7-dehydrocholesterol reductase: DHCR7.

Further reactions:
Obtusifoliol => 4alpha-Methyl-5alpha-ergosta-8,14,24(28)-trien-3beta-ol. Obtusifoliol + 3 [Reduced NADPH---hemoprotein reductase] + 3 Oxygen <=> 4alpha-Methyl-5alpha-ergosta-8,14,24(28)-trien-3beta-ol + Formate + 3 [Oxidized NADPH---hemoprotein reductase] + 4 H2O (R05731, EC 1.14.14.154). Catalysed by sterol 14alpha-demethylase: 133345021.
4alpha-Methyl-5alpha-ergosta-8,14,24(28)-trien-3beta-ol => 4alpha-Methylfecosterol. 4alpha-Methyl-5alpha-ergosta-8,14,24(28)-trien-3beta-ol + NADPH + H+ <=> 4alpha-Methylfecosterol + NADP+ (R07483, EC 1.3.1.70). Catalysed by Delta14-sterol reductase: 133359844, 133341173, 133342329.
4alpha-Methylfecosterol <=> 24-Methylenelophenol (R07484, EC 5.3.3.5). Catalysed by cholestenol Delta-isomerase: 133355485, 133355590.
Delta7-Avenasterol => 5-Dehydroavenasterol. Delta7-Avenasterol + 2 Ferrocytochrome b5 + Oxygen + 2 H+ <=> 5-Dehydroavenasterol + 2 Ferricytochrome b5 + 2 H2O (R07486, EC 1.14.19.20). Catalysed by Delta7-sterol 5-desaturase: SC5D.
5-Dehydroavenasterol <=> Isofucosterol (R07487, EC 1.3.1.21). Catalysed by 7-dehydrocholesterol reductase: DHCR7.
Isofucosterol => beta-Sitosterol. Isofucosterol + NADPH + H+ <=> beta-Sitosterol + NADP+ (R07488, EC 1.3.1.-). Catalysed by Delta24-sterol reductase: DHCR24.
Episterol => 5-Dehydroepisterol. Episterol + 2 Ferrocytochrome b5 + Oxygen + 2 H+ <=> 5-Dehydroepisterol + 2 Ferricytochrome b5 + 2 H2O (R07491, EC 1.14.19.20). Catalysed by Delta7-sterol 5-desaturase: SC5D.
5-Dehydroepisterol <=> 24-Methylenecholesterol (R07492, EC 1.3.1.21). Catalysed by 7-dehydrocholesterol reductase: DHCR7.
24-Methylenecholesterol => Campesterol. 24-Methylenecholesterol + NADPH + H+ <=> Campesterol + NADP+ (R07493, EC 1.3.1.-). Catalysed by Delta24-sterol reductase: DHCR24.
Calcidiol => Calcitriol. Calcidiol + 2 Reduced adrenal ferredoxin + 2 H+ + Oxygen <=> Calcitriol + Oxidized adrenal ferredoxin + H2O (R03610, EC 1.14.15.18). Catalysed by calcidiol 1-monooxygenase (25-hydroxyvitamin D3 1alpha-hydroxylase): 133344635.
Episterol => 5,7,24(28)-Ergostatrienol. Episterol + 2 Ferrocytochrome b5 + Oxygen + 2 H+ <=> 5,7,24(28)-Ergostatrienol + 2 Ferricytochrome b5 + 2 H2O (R07505). Catalysed by Delta7-sterol 5-desaturase: SC5D.
24-Methylenecholesterol => 24-epi-Campesterol. 24-Methylenecholesterol + NADPH + H+ <=> 24-epi-Campesterol + NADP+ (R11096, EC 1.3.1.-). Catalysed by Delta24-sterol reductase: DHCR24.
Lanosterol <=> 24,25-Dihydrolanosterol. Lanosterol + NADPH + H+ <=> 24,25-Dihydrolanosterol + NADP+ (R03689, EC 1.3.1.72). Catalysed by Delta24-sterol reductase: DHCR24.
Lanosterol => 4,4-Dimethyl-5alpha-cholesta-8,14,24-trien-3beta-ol. Lanosterol + 6 Reduced ferredoxin + 6 H+ + 3 Oxygen <=> 4,4-Dimethyl-5alpha-cholesta-8,14,24-trien-3beta-ol + Formate + 6 Oxidized ferredoxin + 4 H2O (R12323, EC 1.14.15.36). Catalysed by sterol 14alpha-demethylase: 133345021.
14-Demethyllanosterol <=> 4,4-Dimethyl-5alpha-cholesta-8-en-3beta-ol. 14-Demethyllanosterol + NADPH + H+ <=> 4,4-Dimethyl-5alpha-cholesta-8-en-3beta-ol + NADP+ (R07499, EC 1.3.1.72). Catalysed by Delta24-sterol reductase: DHCR24.
Zymosterol <=> 5alpha-Cholesta-7,24-dien-3beta-ol (R04804, EC 5.3.3.5). Catalysed by cholestenol Delta-isomerase: 133355485, 133355590.
7-Dehydrodesmosterol <=> 7-Dehydrocholesterol. 7-Dehydrodesmosterol + NADPH + H+ <=> 7-Dehydrocholesterol + NADP+ (R07507, EC 1.3.1.72). Catalysed by Delta24-sterol reductase: DHCR24.
Lathosterol <=> 5alpha-Cholesta-7,24-dien-3beta-ol. Lathosterol + NADP+ <=> 5alpha-Cholesta-7,24-dien-3beta-ol + NADPH + H+ (R05703, EC 1.3.1.72). Catalysed by Delta24-sterol reductase: DHCR24.
Cholesterol <=> Desmosterol. Cholesterol + NADP+ <=> Desmosterol + H+ + NADPH (R01457, EC 1.3.1.72). Catalysed by Delta24-sterol reductase: DHCR24.
Cholesterol <=> Cholesterol ester. Acyl-CoA + Cholesterol <=> CoA + Cholesterol ester (R01461, EC 2.3.1.26). Catalysed by sterol O-acyltransferase: SOAT1 (133345154), 133346176.
Cholesterol ester => Cholesterol. Cholesterol ester + H2O <=> Cholesterol + Fatty acid (R01462, EC 3.1.1.13). Catalysed by lysosomal acid lipase/cholesteryl ester hydrolase: LIPA (133350708); bile salt-stimulated lipase: 133360039, 133360067.
Calcidiol => Secalciferol. Calcidiol + 2 Reduced adrenal ferredoxin + 2 H+ + Oxygen <=> Secalciferol + 2 Oxidized adrenal ferredoxin + H2O (R09516, EC 1.14.15.16). Catalysed by vitamin D3 24-hydroxylase: 133354894.
Calcitriol => Calcitetrol. Calcitriol + 2 Reduced adrenal ferredoxin + 2 H+ + Oxygen <=> Calcitetrol + 2 Oxidized adrenal ferredoxin + H2O (R09515, EC 1.14.15.16). Catalysed by vitamin D3 24-hydroxylase: 133354894.

Compounds on the reference map, across all species:
Cholesterol; trans,trans-Farnesyl diphosphate; Squalene; (S)-2,3-Epoxysqualene; 7-Dehydrocholesterol; Lathosterol; Calcidiol; Calcitriol; Ergosterol; Lanosterol; beta-Sitosterol; Campesterol; Desmosterol; Cycloartenol; Obtusifoliol; Cycloeucalenol; Cholesterol ester; Presqualene diphosphate; 5alpha-Cholest-8-en-3beta-ol; Fecosterol; 4alpha-Methylzymosterol; 7-Dehydrodesmosterol; 14-Demethyllanosterol; 24,25-Dihydrolanosterol; Zymosterol; 5alpha-Cholesta-7,24-dien-3beta-ol; Ergosta-5,7,22,24(28)-tetraen-3beta-ol; Vitamin D2; Stigmasterol; Vitamin D3; Secalciferol; Brassicasterol; Isofucosterol; 24-Methylidenecycloartanol; 4,4-Dimethyl-5alpha-cholesta-8,14,24-trien-3beta-ol; 4alpha-Methyl-5alpha-ergosta-8,14,24(28)-trien-3beta-ol; 24-Methylenelophenol; 24-Ethylidenelophenol; 4alpha-Methylfecosterol; Episterol; 5-Dehydroepisterol; 24-Methylenecholesterol; Delta7-Avenasterol; 5-Dehydroavenasterol; 4alpha-Methylzymosterol-4-carboxylate; 3-Keto-4-methylzymosterol; 4,4-Dimethyl-5alpha-cholesta-8-en-3beta-ol; Calcitetrol; 24-epi-Campesterol; 4alpha-Carboxy-5alpha-cholesta-8,24-dien-3beta-ol; 3beta-Hydroxy-4beta,14alpha-dimethyl-9beta,19-cyclo-5alpha-ergost-24(24(1))-en-4alpha-carboxylate; 3beta-Hydroxyergosta-7,24(24(1))-dien-4alpha-carboxylate; 4alpha-Carboxy-stigmasta-7,24(24(1))-dien-3beta-ol; Cycloeucalenone; Episterone; Avenastenone; Zymosterone

This pathway is Steroid biosynthesis - Lethenteron reissneri (Far Eastern brook lamprey).
KEGG pathway lrj00100
Class: Metabolism > Lipid metabolism

Modules complete in this genome:
Cholesterol biosynthesis, FPP => cholesterol (M00101)

Related pathways:
Primary bile acid biosynthesis; Steroid hormone biosynthesis; Terpenoid backbone biosynthesis
